Organism: Lotus japonicus
Source: MapMan bin assignment (MapMan store resource 543)

Genes assigned to this bin (2):
- lotjagi3g1v0407700
- lotjagi3g1v0408000

MapMan bin: Amino acid metabolism > pyruvate group amino acid biosynthesis > alanine > alanine aminotransferase
Identifier: 4.3.1.1
Parent bin: Amino acid metabolism > pyruvate group amino acid biosynthesis > alanine
